Organism: Vaccinium macrocarpon
Source: MapMan bin assignment (PLAZA 5.0)

Genes assigned to this bin (3):
- vmacro07095
- vmacro14484
- vmacro03146

MapMan bin: RNA processing > RNA surveillance > mRNA deadenylation-dependent decay > mRNA deadenylation > CCR4-NOT complex > component NOT4
Identifier: 16.4.2.1.2.6
Parent bin: RNA processing > RNA surveillance > mRNA deadenylation-dependent decay > mRNA deadenylation > CCR4-NOT complex
